196024.108 (emmamglass/ProbioticsAndWomensHealth): Sulfur metabolism
Organism: Aeromonas dhakensis
8 reactions and 13 genes.
The model file names no subsystems; reactions are grouped by the subsystem or pathway that their identifiers have in BiGG, VMH, KEGG or MetaCyc, so a group may be only a fragment of its pathway.
The model names genes by KEGG entries, such as adh:CK627_21930. These are probably homologs, not this organism's own genes.

reaction | equation | compartment | EC | gene rule | PMID
3'-Phospho-5'-Adenylyl Sulfate 3'-Phosphohydrolase | H2O + 3-phosphoadenylylsulfate → Phosphate + APS | cytosol | 3.1.3.7 | adh:CK627_21930 or ahd:AI20_16445 | -
thiosulfate:cyanide sulfurtranserase | HCN + H2S2O3 ⇌ Thiocyanate + H+ + Sulfite | cytosol | 2.8.1.1 | ahd:AI20_19000 or dwd:DSCW_27300 or hyr:BSY239_3846 | -
Phosphoadenylyl-Sulfate Reductase (Thioredoxin) | 3-phosphoadenylylsulfate + trdrd ⇌ Adenosine 3-5-bisphosphate + H+ + Sulfite + trdox | cytosol | 1.8.4.8 | aea:C2U39_05005 | -
Sulfite:ferricytochrome-c oxidoreductase | H2O + Sulfite + 2 Cytochrome c3+ ⇌ Sulfate + 3 H+ + 2 Cytochrome c2+ | cytosol | 1.8.2.1 | pue:FV140_19685 | -
hydrogen-sulfide:flavocytochrome c oxidoreductase | 2 Cytochrome c3+ + H2S ⇌ H+ + S + 2 Cytochrome c2+ | cytosol | 1.8.2.3 | ahd:AI20_05635 or amon:H9L24_21430 | -
alkanesulfonate, reduced-FMN:oxygen oxidoreductase | Alkanesulfonate + O2 + FMNH2 ⇌ H2O + FMN + Sulfite + RCHO | cytosol | 1.14.14.5 | pam:PANA_1376 | -
dimethyl sulfide:menaquinone oxidoreductase | Methyl sulfide + H2O + mql7 ⇌ DMSO + Menaquinol | cytosol | 1.8.5.3 | baci:B1NLA3E_19170 or dvm:DvMF_1612 or pgb:H744_1c1118 | -
L-Homocysteine Hydrogen-Sulfide-Lyase (Deaminating; 2-Oxobutanoate-Forming) | H2O + Homocysteine → NH3 + H+ + 2-Oxobutyrate + H2S | cytosol | 4.4.1.2 | - | -